Propanoate metabolism - Candidatus Nucleicultrix amoebiphila
KEGG pathway naf00640
Organism: Candidatus Nucleicultrix amoebiphila (Prokaryotes > Bacteria > Alphaproteobacteria > Nucleicultrix)
The steps and any description are KEGG's general ones. This genome's genes are matched to them by orthology.
Class: Metabolism > Carbohydrate metabolism

## Reactions
- (Z)-But-2-ene-1,2,3-tricarboxylate <=> (2S,3R)-3-Hydroxybutane-1,2,3-tricarboxylate. (2S,3R)-3-Hydroxybutane-1,2,3-tricarboxylate <=> (Z)-But-2-ene-1,2,3-tricarboxylate + H2O (R04425, EC 4.2.1.99). Catalysed by aconitate hydratase A / 2-methylisocitrate dehydratase: GQ61_00680.
- Propanoyl-CoA <=> Propionyladenylate. Propionyladenylate + CoA <=> AMP + Propanoyl-CoA (R00926, EC 6.2.1.1). Catalysed by acetyl-CoA synthetase: GQ61_01130.
- Propionyladenylate <=> Propanoate. ATP + Propanoate <=> Diphosphate + Propionyladenylate (R01354, EC 6.2.1.1). Catalysed by acetyl-CoA synthetase: GQ61_01130.
- Enzyme N6-(dihydrolipoyl)lysine => Enzyme N6-(lipoyl)lysine. Enzyme N6-(dihydrolipoyl)lysine + NAD+ <=> Enzyme N6-(lipoyl)lysine + NADH + H+ (R07618, EC 1.8.1.4). Catalysed by dihydrolipoyl dehydrogenase: GQ61_00470, GQ61_08875.
- Propanoate <=> Propanoyl phosphate. ATP + Propanoate <=> ADP + Propanoyl phosphate (R01353, EC 2.7.2.1). Catalysed by acetate kinase: GQ61_03440.
- Acetyl-CoA => Malonyl-CoA. ATP + Acetyl-CoA + HCO3- <=> ADP + Orthophosphate + Malonyl-CoA (R00742, EC 6.4.1.2). Catalysed by acetyl-CoA carboxylase, biotin carboxylase subunit: GQ61_07915; acetyl-CoA carboxylase carboxyl transferase subunit alpha: GQ61_08240; acetyl-CoA carboxylase biotin carboxyl carrier protein: GQ61_07910.
- Succinate <=> Succinyl-CoA. ATP + Succinate + CoA <=> ADP + Orthophosphate + Succinyl-CoA (R00405, EC 6.2.1.5). Catalysed by succinyl-CoA synthetase alpha subunit: GQ61_00455; succinyl-CoA synthetase beta subunit: sucC (GQ61_00450).
